4-aminobutanoate degradation in Vidua macroura

Class: Amino-acid degradation. Proteins placed by automatic annotation (unreviewed entries).

Member: succinate-semialdehyde dehydrogenase (NAD(+)) (EC 1.2.1.24); succinate-semialdehyde dehydrogenase [NAD(P)(+)] (EC 1.2.1.16). Genes: Aldh5a1 (VIDMAC_R08233, A0A852E7A4)
  succinate semialdehyde + NAD(+) + H2O = succinate + NADH + 2 H(+) [RHEA:13217]
